Riboflavin biosynthesis in Bacillus velezensis FZB42

Class: Cofactor biosynthesis. Proteins placed by automatic annotation (unreviewed entries).

Sub-pathway: 5-amino-6-(D-ribitylamino)uracil from GTP
Step 2 of 4: diaminohydroxyphosphoribosylaminopyrimidine deaminase (EC 3.5.4.26); 5-amino-6-(5-phosphoribosylamino)uracil reductase (EC 1.1.1.193). Genes: ribD (RBAM_021420, A7Z677)
  2,5-diamino-6-hydroxy-4-(5-phosphoribosylamino)-pyrimidine + H2O + H(+) = 5-amino-6-(5-phospho-D-ribosylamino)uracil + NH4(+) [RHEA:21868]
  5-amino-6-(5-phospho-D-ribitylamino)uracil + NADP(+) = 5-amino-6-(5-phospho-D-ribosylamino)uracil + NADPH + H(+) [RHEA:17845]
